diacylglycerol biosynthesis (PUFA enrichment in oilseed)

Organism: Theobroma cacao
Source: CocoaCyc enzyme list, placed on PMN pathways by enzyme name (computationally predicted pathway/genome database)

Identifier: PWY-6804
Pathway class: Fatty Acid and Lipid Biosynthesis
Linked pathways: a phosphatidylcholine -> phospholipid desaturation; a 1,2-diacyl-sn-glycerol -> diacylglycerol and triacylglycerol biosynthesis
Evidence in the reference record: experimental
References: PMID 19833868

Summary (from the reference record of this pathway):
Triacyglycerols (TAG) from vegetable oils are a major source of essential fatty acids in human diet, namely polyunsaturated fatty acids (PUFA) linoleate (18:2) and linolenate (18:3). In oilseeds, TAG is synthesized via the Kennedy pathway, where the precursor diacylglycerol (DAG) is de novo synthesized from glycerol-3-phosphate. In addition to the Kennedy pathway, there are several other paths supplying DAG for TAG biosynthesis during seed development in plants [PMID 19329563]. Since further desaturation of 18:1 to form 18:2 and 18:3 occurs mainly in phosphatidylcholine (PC, see phospholipid desaturation), together, these alternative paths in converting PC to DAG can provide enrichment of the PUFA content in TAG. 1) reverse reaction of CDP-choline:1,2-diacylglycerol cholinephosphotransferase (CPT, 2.7.8.2) Radio tracer studies using microsomes isolated from developing safflower cotyledons indicated that CPT catalyzes a reversible exchange of diacylglycerol moieties between pools of PC and DAG. The maximum activity of CPT coincides with the maximum rate of accumulation of PC and TAG. It is very plausible that the releasing of PUFA-contained DAG from PC, catalyzed by the reverse activity of CPT, may contribute to the enrichment of PUFA in TAG. 2) phosphatidylcholine:diacylglycerol cholinephosphotransferase A novel enzyme was recently isolated from Arabidopsis [PMID 19833868]. The Arabidopsis phosphatidylcholine:diacylglycerol cholinephosphotransferase, encoded by ROD1, catalyzes the transfer of phosphocholine head group from PC to DAG. The interconversion of PC and DAG catalyzed by ROD1 provides a major route through which 18:1 (in DAG) enters PC for further desaturation, and in turn the PUFAs 18:2 and 18:3 (in PC) re-enter to the DAG pool for TAG biosynthesis. Arabidopsis ROD1 mutants had a 40% reduction of 18:2 and 18:3 in the seed TAG. It was postulated that a phospholipase C (3.1.4.3) activity may also generate DAG for TAG synthesis. However no such activity has been reported in developing seeds [PMID 19329563]. Besides the paths depicted here, an acyl editing mechanism also exists that can further enrich PUFA in oilseed TAG [PMID 19329563].

Reactions in order:
1. a phosphatidylcholine + a 1,2-diacyl-sn-glycerol => a 1,2-diacyl-sn-glycerol + a phosphatidylcholine (EC 2.7.8; RXN-12386)
   no enzyme is linked to this step in the database
2. a phosphatidylcholine + CMP + H+ => a 1,2-diacyl-sn-glycerol + CDP-choline (EC 2.7.8.2; RXN-5781)
   enzyme: diacylglycerol cholinephosphotransferase, encoded by Thecc.06G024700, Thecc.02G315000, Thecc.06G024900, Thecc.06G024300

Genes (4): Thecc.06G024700, Thecc.02G315000, Thecc.06G024900, Thecc.06G024300
